L-arginine biosynthesis in Cysteiniphilum litorale

Class: Amino-acid biosynthesis. Proteins placed by automatic annotation (unreviewed entries).

Sub-pathway: N(2)-acetyl-L-ornithine from L-glutamate
Step 2 of 4: acetylglutamate kinase (EC 2.7.2.8). Genes: argB (GCM10010995_11450, A0A8J2Z419)
  N-acetyl-L-glutamate + ATP = N-acetyl-L-glutamyl 5-phosphate + ADP [RHEA:14629]
Step 3 of 4: N-acetyl-gamma-glutamyl-phosphate reductase (EC 1.2.1.38). Genes: argC (GCM10010995_11420, A0A8J2Z4G5)
  N-acetyl-L-glutamate 5-semialdehyde + phosphate + NADP(+) = N-acetyl-L-glutamyl 5-phosphate + NADPH + H(+) [RHEA:21588]

Sub-pathway: carbamoyl phosphate from bicarbonate
Step 1 of 1: carbamoyl-phosphate synthase (glutamine-hydrolyzing) (EC 6.3.5.5). Genes: carA (GCM10010995_19930, A0A8J2Z5N8)
  hydrogencarbonate + L-glutamine + 2 ATP + H2O = carbamoyl phosphate + L-glutamate + 2 ADP + phosphate + 2 H(+) [RHEA:18633]
  L-glutamine + H2O = L-glutamate + NH4(+) [RHEA:15889]

Sub-pathway: L-arginine from L-ornithine and carbamoyl phosphate
Step 3 of 3: argininosuccinate lyase (EC 4.3.2.1). Genes: argH (GCM10010995_11470, A0A8J2Z425)
  2-(N(omega)-L-arginino)succinate = fumarate + L-arginine [RHEA:24020]

Not placed at a step:
Member: N-succinylornithine carbamoyltransferase (EC 2.1.3.11). Genes: argF' (GCM10010995_11440, A0A8J2Z3P1)
  N(2)-succinyl-L-ornithine + carbamoyl phosphate = N(2)-succinyl-L-citrulline + phosphate + H(+) [RHEA:25884]
Other members. Genes: GCM10010995_11410 (A0A8J2Z4C0)
